Organism: Sphingomonas panacisoli. Proteins placed by automatic annotation (unreviewed entries).

Sub-pathway: heme O from protoheme
Step 1 of 1: heme o synthase (EC 2.5.1.141). Genes: ctaB (FPZ24_00660, A0A5B8LDL9)
  heme b + (2E,6E)-farnesyl diphosphate + H2O = Fe(II)-heme o + diphosphate [RHEA:28070]

Pathway: heme O biosynthesis (porphyrin-containing compound metabolism) in Sphingomonas panacisoli.
